Riboflavin metabolism - Brevundimonas bullata
KEGG pathway bbul00740
Organism: Brevundimonas bullata (Prokaryotes > Bacteria > Alphaproteobacteria > Brevundimonas)
Derived from the reference map by orthology, which does not show that the pathway is active here.
Class: Metabolism > Metabolism of cofactors and vitamins

[Riboflavin biosynthesis, plants and bacteria, GTP => riboflavin/FMN/FAD (module M00125, partly present)]
1. GTP => 2,5-Diamino-6-(5-phospho-D-ribosylamino)pyrimidin-4(3H)-one. GTP + 4 H2O <=> Formate + 2,5-Diamino-6-(5-phospho-D-ribosylamino)pyrimidin-4(3H)-one + 2 Orthophosphate (R00425, EC 3.5.4.25). Catalysed by 3,4-dihydroxy 2-butanone 4-phosphate synthase / GTP cyclohydrolase II: ribB (U0030_06185).
2. 2,5-Diamino-6-(5-phospho-D-ribosylamino)pyrimidin-4(3H)-one => 5-Amino-6-(5'-phosphoribosylamino)uracil. 2,5-Diamino-6-(5-phospho-D-ribosylamino)pyrimidin-4(3H)-one + H2O <=> 5-Amino-6-(5'-phosphoribosylamino)uracil + Ammonia (R03459, EC 3.5.4.26). Catalysed by diaminohydroxyphosphoribosylaminopyrimidine deaminase / 5-amino-6-(5-phosphoribosylamino)uracil reductase: U0030_06175, U0030_14780.
3. 5-Amino-6-(5'-phosphoribosylamino)uracil => 5-Amino-6-(5'-phospho-D-ribitylamino)uracil. 5-Amino-6-(5'-phospho-D-ribitylamino)uracil + NADP+ <=> 5-Amino-6-(5'-phosphoribosylamino)uracil + NADPH + H+ (R03458, EC 1.1.1.193). Catalysed by diaminohydroxyphosphoribosylaminopyrimidine deaminase / 5-amino-6-(5-phosphoribosylamino)uracil reductase: U0030_06175, U0030_14780.
4. 5-Amino-6-(5'-phospho-D-ribitylamino)uracil => 5-Amino-6-(1-D-ribitylamino)uracil. Reaction R07280. No gene is listed for this step.
5. New starting compound: D-Ribulose 5-phosphate => L-3,4-Dihydroxybutan-2-one 4-phosphate. D-Ribulose 5-phosphate <=> L-3,4-Dihydroxybutan-2-one 4-phosphate + Formate (R07281, EC 4.1.99.12). Catalysed by 3,4-dihydroxy 2-butanone 4-phosphate synthase / GTP cyclohydrolase II: ribB.
6. 5-Amino-6-(1-D-ribitylamino)uracil + L-3,4-Dihydroxybutan-2-one 4-phosphate => 6,7-Dimethyl-8-(D-ribityl)lumazine. 5-Amino-6-(1-D-ribitylamino)uracil + L-3,4-Dihydroxybutan-2-one 4-phosphate <=> 6,7-Dimethyl-8-(D-ribityl)lumazine + 2 H2O + Orthophosphate (R04457, EC 2.5.1.78). Catalysed by 6,7-dimethyl-8-ribityllumazine synthase: ribH (U0030_06190).
7. 6,7-Dimethyl-8-(D-ribityl)lumazine => Riboflavin. 2 6,7-Dimethyl-8-(D-ribityl)lumazine <=> Riboflavin + 5-Amino-6-(1-D-ribitylamino)uracil (R00066, EC 2.5.1.9). Catalysed by riboflavin synthase: U0030_06180.
8. Riboflavin => FMN. ATP + Riboflavin <=> ADP + FMN (R00549, EC 2.7.1.26). Catalysed by riboflavin kinase / FMN adenylyltransferase: U0030_03175.
9. FMN => FAD. ATP + FMN <=> Diphosphate + FAD (R00161, EC 2.7.7.2). Catalysed by riboflavin kinase / FMN adenylyltransferase: U0030_03175.

[Further reactions]
FMN => Riboflavin. FMN + H2O <=> Riboflavin + Orthophosphate (R00548, EC 3.1.3.2). Catalysed by acid phosphatase (class A): U0030_00405, U0030_06035.
Dimethylallyl phosphate + Reduced FMN => Prenylated FMNH2. Dimethylallyl phosphate + Reduced FMN <=> Prenylated FMNH2 + Orthophosphate (R11225, EC 2.5.1.129). Catalysed by flavin prenyltransferase: U0030_10705.
